Escherichia coli Nissle 1917: enzymatic reactions outside pathways, EC 5.3

Source: ECOL316435-WGSCyc

Reactions:
- D-glucose 6-phosphate <=> D-fructose 6-phosphate (EC 5.3.1.9; RXN-13720)
   enzyme: Glucose-6-phosphate isomerase, encoded by GNBM-3837
- a (3E)-alkan-3-enoyl-CoA <=> a (2E)-alkan-2-enoyl-CoA (EC 5.3.3.8; RXN-7836)
   enzyme: Enoyl-CoA hydratase, encoded by GNBM-3655
- hydroxypyruvate <=> tartronate semialdehyde (EC 5.3.1.22; RXN0-305)
   enzyme: Hydroxypyruvate isomerase, encoded by GNBM-4027, GNBM-1623
- D-glucose <=> D-fructose (EC 5.3.1.5; GLUCISOM-RXN)
   enzyme: Xylose isomerase, encoded by GNBM-2160
- a protein with incorrect disulfide bonds <=> a protein with correct disulfide bonds (EC 5.3.4.1; 5.3.4.1-RXN)
   enzyme: Thiol:disulfide interchange protein DsbG precursor, encoded by GNBM-1692
- a (2E,5Z)-alkan-2,5-dienoyl-CoA + 4 H+ <=> a (3E,5Z)-alkan-3,5-dienoyl-CoA (EC 5.3.3.8; RXN-12519)
   enzyme: Enoyl-CoA hydratase, encoded by GNBM-3655
- 3-cis-dodecenoyl-CoA <=> 2-trans-dodecenoyl-CoA (EC 5.3.3.8; RXN-7931)
   enzyme: Enoyl-CoA hydratase, encoded by GNBM-3655
- S-methyl-5-thio-α-D-ribose 1-phosphate <=> 5-methylthioribulose-1-phosphate (EC 5.3.1.23; 5.3.1.23-RXN)
   enzyme: Methylthioribose-1-phosphate isomerase, encoded by GNBM-4584
